Protoheme biosynthesis in Legionella rubrilucens

Class: Porphyrin-containing compound metabolism. Proteins placed by automatic annotation (unreviewed entries).

Sub-pathway: protoheme from protoporphyrin-IX
Step 1 of 1: protoporphyrin ferrochelatase (EC 4.98.1.1); coproporphyrin ferrochelatase (EC 4.99.1.9). Genes: hemH (Lrub_1975, A0A0W0XQS8)
  heme b + 2 H(+) = protoporphyrin IX + Fe(2+) [RHEA:22584]
  Fe-coproporphyrin III + 2 H(+) = coproporphyrin III + Fe(2+) [RHEA:49572]

Not placed at a step:
Other members. Genes: hemY (Lrub_0340, A0A0W0XZB0)
